Suberin biosynthesis

Organism: Gossypium raimondii
Source: Plant Reactome R-GRA-1119418; GO: suberin biosynthetic process (GO:0010345)

Inferred computationally, by protein orthology, from the curated rice pathway; names of forms and residue numbers follow that pathway's proteins.

Parent pathway: Secondary metabolism

Steps, following the curated links (steps without a link are placed after those that make their inputs):

Step 1. Phenylalanine ammonia-lyase
Equation: L-Phe => NH3 + trans-cinnamate
Takes place in: cytosol
Catalysed by: Homologues of phenylalanine ammonia-lyase (LOC_OS04G43760.1), phenylalanine ammonia-lyase activity (EC 4.3.1.24)
Where:
  L-Phe = L-phenylalanine zwitterion
  trans-cinnamate = trans-cinnamic acid
  Homologues of phenylalanine ammonia-lyase (LOC_OS04G43760.1) = any of LOC105761807, LOC105768043, LOC105761806, LOC105786418, LOC105799777, LOC105776733, B456_009G416400
Follows, from another pathway: aromatic amino acid transferase (in Phenylalanine biosynthesis I)
Leads to: step 2

Step 2. Trans-cinnamate 4-monooxygenase
Equation: trans-cinnamate + O2 + NADPH + H+ => H2O + NADP+ + 4-coumarate
Takes place in: cytosol
Catalysed by: Homologues of cytochrome P450 (LOC_OS05G25640.1), trans-cinnamate 4-monooxygenase activity (EC 1.14.14.91)
Where:
  4-coumarate = trans-4-coumaric acid
  Homologues of cytochrome P450 (LOC_OS05G25640.1) = any of LOC105776145, LOC105782529

Step 3. ferulate+coenzyme A+ATP->feruloyl-CoA+AMP+diphosphate
Equation: ATP + CoA-SH + ferulate => AMP + PPi + feruloyl-CoA
Takes place in: cytosol
Catalysed by: AMP-binding domain containing protein (LOC_OS02G46970.1), CoA-ligase activity
Where:
  CoA-SH = coenzyme A(4-)
  ferulate = trans-ferulic acid
  feruloyl-CoA = trans-feruloyl-CoA
  AMP-binding domain containing protein (LOC_OS02G46970.1) = any of LOC105787925, Homologues of 4 coumarate-CoA ligase like 1 (LOC_OS08G14760.1)
  Homologues of 4 coumarate-CoA ligase like 1 (LOC_OS08G14760.1) = any of LOC105769702, LOC105769383, LOC105776276

Step 4. caffeate+coenzyme A+ATP->caffeoyl-CoA+AMP+diphosphate
Equation: ATP + CoA-SH + caffeate => AMP + PPi + caffeoyl-CoA
Takes place in: cytosol
Catalysed by: AMP-binding domain containing protein (LOC_OS02G46970.1), CoA-ligase activity
Where:
  caffeate = cis-caffeic acid

Participating genes (13): B456_009G416400, LOC105761806, LOC105761807, LOC105768043, LOC105769383, LOC105769702, LOC105776145, LOC105776276, LOC105776733, LOC105782529, LOC105786418, LOC105787925, LOC105799777